Organism: Vaccinium macrocarpon
Source: MapMan bin assignment (PLAZA 5.0)

Genes assigned to this bin (3):
- vmacro19725
- vmacro15191
- vmacro01556

MapMan bin: Vesicle trafficking > ER export trafficking > Coat protein II (COPII) coatomer machinery > coat protein recruiting > small GTPase (Sar1)
Identifier: 22.1.1.2.1
Parent bin: Vesicle trafficking > ER export trafficking > Coat protein II (COPII) coatomer machinery > coat protein recruiting
